Organism: Triticum turgidum
Source: MapMan bin assignment (PLAZA 5.0)

Subgroup 1 (11):
TRITD3Av1G052950, TRITD3Av1G191040, TRITD3Bv1G001490, TRITD3Bv1G063510, TRITD3Bv1G173580, TRITD5Av1G132300, TRITD5Bv1G111290, TRITD6Av1G103570, TRITD6Bv1G099910, TRITD7Av1G185560, TRITD7Bv1G135850

Regulatory kinase (5):
TRITD6Av1G142980, TRITD6Av1G215890, TRITD6Bv1G134520, TRITD6Bv1G214090, TRITD6Bv1G214150

MapMan bin: Photosynthesis > CAM/C4 photosynthesis > phosphoenolpyruvate (PEP) carboxylase activity
Identifier: 1.4.1
Parent bin: Photosynthesis > CAM/C4 photosynthesis
Child terms with annotated genes: Photosynthesis > CAM/C4 photosynthesis > phosphoenolpyruvate (PEP) carboxylase activity > PEP carboxylase (11); Photosynthesis > CAM/C4 photosynthesis > phosphoenolpyruvate (PEP) carboxylase activity > PEP carboxylase regulatory kinase (PPCK) (5)
